MapMan bin: Chromatin organisation > post-translational histone modification > histone arginine methylation > histone methylase (PRMT4)
Species: Avicennia marina
Database: MapMan bin assignment (PLAZA 5.0)
Identifier: 12.3.4.2
Parent bin: Chromatin organisation > post-translational histone modification > histone arginine methylation

Genes assigned to this bin (2):
- MSTRG.3915
- MSTRG.10095
